Organism: Methanomethylovorans hollandica DSM 15978. Proteins placed by automatic annotation (unreviewed entries).

Sub-pathway: 5,10-methenyl-5,6,7,8-tetrahydromethanopterin from CO(2)
Step 1 of 3: formylmethanofuran dehydrogenase (EC 1.2.7.12). Genes: Metho_0730 (L0KWB0)
  N-formylmethanofuran + 2 oxidized [2Fe-2S]-[ferredoxin] + H2O = methanofuran + 2 reduced [2Fe-2S]-[ferredoxin] + CO2 + H(+) [RHEA:19841]
Step 2 of 3: formylmethanofuran--tetrahydromethanopterin N-formyltransferase (EC 2.3.1.101). Genes: ftr (Metho_2457, L0L2E9)
  N-formylmethanofuran + 5,6,7,8-tetrahydromethanopterin + H(+) = N(5)-formyl-5,6,7,8-tetrahydromethanopterin + methanofuran [RHEA:18061]
Step 3 of 3: methenyltetrahydromethanopterin cyclohydrolase (EC 3.5.4.27). Genes: mch (Metho_1529, L0KYG6)
  5,10-methenyl-5,6,7,8-tetrahydromethanopterin + H2O = N(5)-formyl-5,6,7,8-tetrahydromethanopterin + H(+) [RHEA:19053]

Sub-pathway: 5,10-methylene-5,6,7,8-tetrahydromethanopterin from 5,10-methenyl-5,6,7,8-tetrahydromethanopterin (coenzyme F420 route)
Step 1 of 1: methylenetetrahydromethanopterin dehydrogenase (EC 1.5.98.1). Genes: mtd (Metho_0243, L0KTR5)
  5,10-methylenetetrahydromethanopterin + oxidized coenzyme F420-(gamma-L-Glu)(n) + 2 H(+) = 5,10-methenyl-5,6,7,8-tetrahydromethanopterin + reduced coenzyme F420-(gamma-L-Glu)(n) [RHEA:16721]

Sub-pathway: methyl-coenzyme M from 5,10-methylene-5,6,7,8-tetrahydromethanopterin
Step 1 of 2: 5,10-methylenetetrahydromethanopterin reductase (EC 1.5.98.2). Genes: mer (Metho_2247, L0L1X7)
  5-methyl-5,6,7,8-tetrahydromethanopterin + oxidized coenzyme F420-(gamma-L-Glu)(n) + H(+) = 5,10-methylenetetrahydromethanopterin + reduced coenzyme F420-(gamma-L-Glu)(n) [RHEA:21144]
Step 2 of 2: tetrahydromethanopterin S-methyltransferase (EC 7.2.1.4). Genes: mtrF (Metho_2091, L0KXS0), mtrE (Metho_2096, L0KXS5), mtrG (Metho_2090, L0KYS5), mtrD (Metho_2095, L0KYT1), mtrC (Metho_2094, L0L005), mtrA (Metho_2092, L0L1I6), mtrB (Metho_2093, L0L1V0)
  5-methyl-5,6,7,8-tetrahydromethanopterin + coenzyme M + 2 Na(+)(in) = 5,6,7,8-tetrahydromethanopterin + methyl-coenzyme M + 2 Na(+)(out) [RHEA:53492]

Pathway: methanogenesis from CO(2) (one-carbon metabolism) in Methanomethylovorans hollandica DSM 15978.
